Organism: Brevibacterium casei. Proteins placed by automatic annotation (unreviewed entries).

Member: phosphoenolpyruvate carboxykinase (GTP) (EC 4.1.1.32). Genes: pckG (I6H47_01395, A0A7T4DKE2)
  oxaloacetate + GTP = phosphoenolpyruvate + GDP + CO2 [RHEA:10388]
Member: fructose-bisphosphatase (EC 3.1.3.11). Genes: glpX (I6H47_10115, A0A7T4DIA9)
  beta-D-fructose 1,6-bisphosphate + H2O = beta-D-fructose 6-phosphate + phosphate [RHEA:11064]
Member: triose-phosphate isomerase (EC 5.3.1.1). Genes: tpiA (I6H47_12790, A0A7T3ZXW2), I6H47_04620 (A0A7T4A0V5)
  D-glyceraldehyde 3-phosphate = dihydroxyacetone phosphate [RHEA:18585]
Member: pyruvate carboxylase (EC 6.4.1.1). Genes: I6H47_12195 (A0A7T4DIA7)
  hydrogencarbonate + pyruvate + ATP = oxaloacetate + ADP + phosphate + H(+) [RHEA:20844]

Pathway: gluconeogenesis (carbohydrate biosynthesis) in Brevibacterium casei.
